A KEGG organism pathway
Organism: Mycoavidus sp. B2-EB (Prokaryotes > Bacteria > Betaproteobacteria > Mycoavidus)
The steps and any description are KEGG's general ones. This genome's genes are matched to them by orthology.

Reactions
* Enzyme N6-(dihydrolipoyl)lysine => Enzyme N6-(lipoyl)lysine. Enzyme N6-(dihydrolipoyl)lysine + NAD+ <=> Enzyme N6-(lipoyl)lysine + NADH + H+ (R07618, EC 1.8.1.4). Catalysed by dihydrolipoyl dehydrogenase: MPB2EB_0754, odhL (MPB2EB_0870).
* Acetyl-CoA => Malonyl-CoA. ATP + Acetyl-CoA + HCO3- <=> ADP + Orthophosphate + Malonyl-CoA (R00742, EC 6.4.1.2). Catalysed by acetyl-CoA carboxylase, biotin carboxylase subunit: accC (MPB2EB_1284); acetyl-CoA carboxylase carboxyl transferase subunit alpha: accA (MPB2EB_0883); acetyl-CoA carboxylase carboxyl transferase subunit beta: accD (MPB2EB_1256); acetyl-CoA carboxylase biotin carboxyl carrier protein: accB (MPB2EB_1283).
* Succinate <=> Succinyl-CoA. ATP + Succinate + CoA <=> ADP + Orthophosphate + Succinyl-CoA (R00405, EC 6.2.1.5). Catalysed by succinyl-CoA synthetase alpha subunit: sucD (MPB2EB_1363); succinyl-CoA synthetase beta subunit: sucC (MPB2EB_1364).

This pathway is Propanoate metabolism - Mycoavidus sp. B2-EB.
KEGG pathway myco00640
Class: Metabolism > Carbohydrate metabolism
